EMBL GEMs Pseudomonas jinjuensis JCM 21621: Pentose phosphate pathway
Organism: Pseudomonas jinjuensis JCM 21621
11 reactions and 12 genes.
The model file names no subsystems; reactions are grouped by the subsystem or pathway that their identifiers have in BiGG, VMH, KEGG or MetaCyc, so a group may be only a fragment of its pathway.

reaction | equation | compartment | EC | gene rule | PMID
Glucose 6-phosphate dehydrogenase | D-Glucose 6-phosphate + NADP+ ⇌ 6-phospho-D-glucono-1,5-lactone + H+ + NADPH | cytosol | 1.1.1.49 | WP_084312106.1 or WP_084313139.1 | -
6-phosphogluconolactonase | 6-phospho-D-glucono-1,5-lactone + H2O → 6-Phospho-D-gluconate + H+ | cytosol | 3.1.1.31 | WP_084312427.1 or WP_084313140.1 | -
6-phosphogluconate dehydratase | 6-Phospho-D-gluconate → 2-Dehydro-3-deoxy-D-gluconate 6-phosphate + H2O | cytosol | 4.2.1.12 | WP_084313109.1 or WP_084314056.1 | -
2-dehydro-3-deoxy-phosphogluconate aldolase | 2-Dehydro-3-deoxy-D-gluconate 6-phosphate → Glyceraldehyde 3-phosphate + Pyruvate | cytosol | 4.1.2.55 | WP_084313141.1 | -
Transaldolase | Glyceraldehyde 3-phosphate + Sedoheptulose 7-phosphate ⇌ D-Erythrose 4-phosphate + D-Fructose 6-phosphate | cytosol | 2.2.1.2 | WP_084313263.1 | -
Transketolase | D-Erythrose 4-phosphate + D-Xylulose 5-phosphate ⇌ D-Fructose 6-phosphate + Glyceraldehyde 3-phosphate | cytosol | 2.2.1.1 | WP_084314509.1 | -
Transketolase | Alpha-D-Ribose 5-phosphate + D-Xylulose 5-phosphate ⇌ Glyceraldehyde 3-phosphate + Sedoheptulose 7-phosphate | cytosol | 2.2.1.1 | WP_084314509.1 | -
Glucose 6 phosphate isomerase | D-Glucose 6-phosphate ⇌ Beta D glucose 6 phosphate | cytosol | 5.3.1.9 | WP_084312663.1 | -
Beta-D-Glucose-6-phosphate NADP+ 1-oxoreductase | NADP+ + Beta D glucose 6 phosphate → 6-phospho-D-glucono-1,5-lactone + H+ + NADPH | cytosol | 1.1.1.49 | WP_084313139.1 | -
Ribose-5-phosphate isomerase | Alpha-D-Ribose 5-phosphate ⇌ D-Ribulose 5-phosphate | cytosol | 5.3.1.6 | WP_084311639.1 | -
Ribulose 5-phosphate 3-epimerase | D-Ribulose 5-phosphate ⇌ D-Xylulose 5-phosphate | cytosol | 5.1.3.1 | WP_084314918.1 | -

Genes: WP_084313141.1, WP_084313109.1, WP_084314056.1, WP_084313139.1, WP_084312106.1, WP_084312663.1, WP_084312427.1, WP_084313140.1, WP_084314918.1, WP_084311639.1, WP_084313263.1, WP_084314509.1